Entner-Doudoroff pathway in Antrihabitans cavernicola

Class: Carbohydrate metabolism. Proteins placed by automatic annotation (unreviewed entries).

Member: phosphogluconate dehydratase (EC 4.2.1.12). Genes: edd (FOY51_00945, A0A5A7SK36)
  6-phospho-D-gluconate = 2-dehydro-3-deoxy-6-phospho-D-gluconate + H2O [RHEA:17277]
